Organism: Vigna radiata var. radiata. Proteins placed by automatic annotation (unreviewed entries).

Sub-pathway: D-glyceraldehyde 3-phosphate and glycerone phosphate from D-glucose
Step 1 of 4: hexokinase (EC 2.7.1.1). Genes: LOC106768708 (A0A1S3UTQ7)
  a D-hexose + ATP = a D-hexose 6-phosphate + ADP + H(+) [RHEA:22740]
  D-fructose + ATP = D-fructose 6-phosphate + ADP + H(+) [RHEA:16125]
Step 2 of 4: glucose-6-phosphate isomerase (EC 5.3.1.9). Genes: LOC106762473 (A0A1S3U793), LOC106762818 (A0A1S3U8M4), LOC106765254 (A0A1S3UGY7), LOC106774378 (A0A1S3VEZ6)
  alpha-D-glucose 6-phosphate = beta-D-fructose 6-phosphate [RHEA:11816]
Step 3 of 4: diphosphate--fructose-6-phosphate 1-phosphotransferase (EC 2.7.1.90). Genes: LOC106769029 (A0A1S3UVA4), LOC106774415 (A0A1S3VEW6)
  beta-D-fructose 6-phosphate + diphosphate = beta-D-fructose 1,6-bisphosphate + phosphate + H(+) [RHEA:13613]
Step 3 of 4: 6-phosphofructokinase (EC 2.7.1.11). Genes: LOC106762153 (A0A1S3U5T0), LOC106762554 (A0A1S3U7N4), LOC106766865 (A0A1S3UME8), LOC106772371 (A0A1S3V7W5), LOC106773835 (A0A1S3VCZ6), LOC106780236 (A0A1S3W019), LOC106776785 (A0A3Q0EJ60), LOC106765482 (A0A3Q0F8E0)
  beta-D-fructose 6-phosphate + ATP = beta-D-fructose 1,6-bisphosphate + ADP + H(+) [RHEA:16109]
Step 4 of 4: fructose-bisphosphate aldolase (EC 4.1.2.13). Genes: LOC106762005 (A0A1S3U586), LOC106764932 (A0A1S3UFS1), LOC106765223 (A0A1S3UGU0), LOC106771120 (A0A1S3V2V2), LOC106772501 (A0A1S3V7U3), LOC106780539 (A0A1S3W231)
  beta-D-fructose 1,6-bisphosphate = D-glyceraldehyde 3-phosphate + dihydroxyacetone phosphate [RHEA:14729]

Sub-pathway: pyruvate from D-glyceraldehyde 3-phosphate
Step 3 of 5: phosphoglycerate mutase (2,3-diphosphoglycerate-dependent) (EC 5.4.2.11); phosphoglycerate mutase (2,3-diphosphoglycerate-independent) (EC 5.4.2.12). Genes: LOC106759444 (A0A1S3TWF5)
  (2R)-2-phosphoglycerate = (2R)-3-phosphoglycerate [RHEA:15901]
Step 5 of 5: pyruvate kinase (EC 2.7.1.40). Genes: LOC106757083 (A0A1S3TN02), LOC106768737 (A0A1S3UU09), LOC106769708 (A0A1S3UXZ5), LOC106772260 (A0A1S3V748), LOC106772347 (A0A1S3V778), LOC106772386 (A0A1S3V7S6), LOC106772676 (A0A1S3V8N9), LOC106772700 (A0A1S3V8X7), LOC106772826 (A0A1S3V9A3), LOC106774584 (A0A1S3VFQ7), LOC106777571 (A0A1S3VQW5), LOC106779408 (A0A1S3VX71)
  pyruvate + ATP = phosphoenolpyruvate + ADP + H(+) [RHEA:18157]

Not placed at a step:
Other members. Genes: LOC106755003 (A0A1S3TFR7), LOC106755403 (A0A1S3TH11), LOC106757140 (A0A1S3TN79), LOC106757892 (A0A1S3TR28), LOC106763371 (A0A1S3UAK5), LOC106765163 (A0A1S3UGM7), LOC106775279 (A0A1S3VHP1), LOC106776918 (A0A1S3VNW4), LOC106777825 (A0A1S3VRS8), LOC106766278 (A0A3Q0F349), LOC106773066 (A0A3Q0FE46)

Pathway: glycolysis (carbohydrate degradation) in Vigna radiata var. radiata.
